STOML2
Organism: Homo sapiens
Evidence: text mining, prediction, high-throughput screens or automatic expansion of pathway diagrams; not curated as such by hand
Identifier: Q9UJZ1
Protein name: Stomatin-like protein 2, mitochondrial

Text-mined or predicted regulation:
1. LYN (Tyrosine-protein kinase Lyn) acts on STOML2 [NetworKIN; PMID 17570479]
2. Transcription factors without a cited paper, each regulates transcription of STOML2: ELK4, GABPA [ENCODE-proximal]
3. Phosphorylation at Tyr124 by LYN [KEA; PMID 17570479]